Organism: Tripterygium wilfordii
Source: MapMan bin assignment (PLAZA 5.0)

Genes assigned to this bin (3):
- TWI60G0509
- TWI81G0671
- TWI60G0798

MapMan bin: Protein modification > targeting peptide maturation > endomembrane system > gamma secretase complex > catalytic component PS
Identifier: 18.11.1.5.1
Parent bin: Protein modification > targeting peptide maturation > endomembrane system > gamma secretase complex
